EMBL GEMs Paraglaciecola polaris LMG 21857: Arginine and proline metabolism
Organism: Paraglaciecola polaris LMG 21857
31 reactions and 34 genes.
The model file names no subsystems; reactions are grouped by the subsystem or pathway that their identifiers have in BiGG, VMH, KEGG or MetaCyc, so a group may be only a fragment of its pathway.

reaction | equation | compartment | EC | gene rule | PMID
Acetylornithine deacetylase | N2-Acetyl-L-ornithine + H2O => Acetate + Ornithine | cytosol | 3.5.1.16 | WP_007104333.1 | -
Ornithine carbamoyltransferase | Carbamoyl phosphate + Ornithine <=> L-Citrulline + H+ + Phosphate | cytosol | 2.1.3.3 | WP_007104336.1 | -
Argininosuccinate synthase | L-Aspartate + ATP + L-Citrulline => AMP + N(omega)-(L-Arginino)succinate + H+ + Diphosphate | cytosol | 6.3.4.5 | WP_007104337.1 or WP_007104338.1 | -
Argininosuccinate lyase | N(omega)-(L-Arginino)succinate <=> L-Arginine + Fumarate | cytosol | 4.3.2.1 | WP_007104338.1 | -
Arginine decarboxylase | L-Arginine + H+ => Agmatine + CO2 | cytosol | 4.1.1.19 | WP_007103553.1 | -
Agmatinase | Agmatine + H2O => Putrescine + Urea | cytosol | 3.5.3.11 | WP_007103972.1 | -
Putrescine Transaminase | 2-Oxoglutarate + Putrescine => 4-Aminobutanal + L-Glutamate | cytosol | 2.6.1.82 | - | -
Aminobutyraldehyde dehydrogenase | 4-Aminobutanal + H2O + NAD+ => 4-Aminobutanoate + 2 H+ + NADH | cytosol | 1.2.1.3 | WP_007106855.1 | -
N-acetylglutamate synthase | Acetyl-CoA + L-Glutamate => N-Acetyl-L-glutamate + CoA + H+ | cytosol | 2.3.1.1 | WP_007104339.1 | -
Acetylglutamate kinase | N-Acetyl-L-glutamate + ATP => N-Acetyl-L-glutamyl 5-phosphate + ADP | cytosol | 2.7.2.8 | WP_007104335.1 | -
N-acetyl-g-glutamyl-phosphate reductase | N-Acetyl-L-glutamate 5-semialdehyde + NADP+ + Phosphate <=> N-Acetyl-L-glutamyl 5-phosphate + H+ + NADPH | cytosol | 1.2.1.38 | WP_007104334.1 | -
Acetylornithine transaminase | N2-Acetyl-L-ornithine + 2-Oxoglutarate <=> N-Acetyl-L-glutamate 5-semialdehyde + L-Glutamate | cytosol | 2.6.1.11 | WP_007105771.1 or WP_007105865.1 | -
N-acetylornithine deacetylase | N-Acetyl-L-glutamate 5-semialdehyde + H2O => Acetate + L-Glutamate 5-semialdehyde | cytosol | - | WP_007104333.1 | -
L-glutamate 5-semialdehyde dehydratase (spontaneous) | L-Glutamate 5-semialdehyde => 1-Pyrroline-5-carboxylate + H+ + H2O | cytosol | - | none (spontaneous) | -
1-pyrroline-5-carboxylate dehydrogenase | 1-Pyrroline-5-carboxylate + 2 H2O + NAD+ => L-Glutamate + H+ + NADH | cytosol | 1.5.1.12 | WP_007104888.1 | -
Glutamate 5-kinase | ATP + L-Glutamate => ADP + L-Glutamate 5-phosphate | cytosol | 2.7.2.11 | WP_007103009.1 or WP_007103922.1 | -
Glutamate-5-semialdehyde dehydrogenase | L-Glutamate 5-phosphate + H+ + NADPH => L-Glutamate 5-semialdehyde + NADP+ + Phosphate | cytosol | 1.2.1.41 | WP_007103010.1 or WP_007103921.1 | -
Pyrroline-5-carboxylate reductase | 1-Pyrroline-5-carboxylate + 2 H+ + NADPH => NADP+ + L-Proline | cytosol | 1.5.1.2 | WP_007106893.1 | -
Proline dehydrogenase | FAD + L-Proline => 1-Pyrroline-5-carboxylate + FADH2 + H+ | cytosol | 1.5.99.8 | WP_007104888.1 | -
Arginine succinyltransferase | L-Arginine + Succinyl-CoA => CoA + H+ + N2-Succinyl-L-arginine | cytosol | 2.3.1.109 | WP_007105770.1 or WP_007105866.1 | -
Succinylarginine dihydrolase | 2 H+ + 2 H2O + N2-Succinyl-L-arginine => CO2 + 2 Ammonium + N2-Succinyl-L-ornithine | cytosol | 3.5.3.23 | WP_007104509.1 or WP_007105771.1 | -
Succinylornithine transaminase | 2-Oxoglutarate + N2-Succinyl-L-ornithine => L-Glutamate + N2-Succinyl-L-glutamate 5-semialdehyde | cytosol | 2.6.1.81 | WP_007105771.1 or WP_007105865.1 | -
Succinylglutamic semialdehyde dehydrogenase | H2O + NAD+ + N2-Succinyl-L-glutamate 5-semialdehyde => 2 H+ + NADH + N2-Succinyl-L-glutamate | cytosol | 1.2.1.71 | WP_007105769.1 | -
Succinylglutamate desuccinylase | H2O + N2-Succinyl-L-glutamate => L-Glutamate + Succinate | cytosol | 3.5.1.96 | WP_007103819.1 | -
Ornithine cyclodeaminase | Ornithine => Ammonium + L-Proline | cytosol | 4.3.1.12 | WP_007103388.1 | -
Aminopeptidase (pro-gly) | H2O + L-Prolinylglycine => Glycine + L-Proline | cytosol | - | WP_007104226.1 or WP_007104549.1 or WP_007105638.1 | -
Carbamoyl-phosphate synthase (glutamine-hydrolysing) | 2 ATP + L-Glutamine + H2O + Bicarbonate => 2 ADP + Carbamoyl phosphate + L-Glutamate + 2 H+ + Phosphate | cytosol | 6.3.5.5 | WP_007103498.1 or WP_007105919.1 or WP_007105920.1 or (WP_007105919.1 and WP_007105920.1) | -
Succinate-semialdehyde dehydrogenase (NAD) | H2O + NAD+ + Succinic semialdehyde => 2 H+ + NADH + Succinate | cytosol | 1.2.1.24 | WP_007103582.1 or WP_007106525.1 or WP_007106855.1 or (WP_007104952.1 and WP_007106525.1) | -
Succinate-semialdehyde dehydrogenase (NADP) | H2O + NADP+ + Succinic semialdehyde => 2 H+ + NADPH + Succinate | cytosol | 1.2.1.79 | WP_007103582.1 or WP_007104952.1 or WP_007106525.1 or WP_007106855.1 or (WP_007104952.1 and WP_007106525.1) | -
Glutathionylspermidine amidase | Glutathionylspermidine + H2O => Reduced glutathione + Spermidine | cytosol | 3.5.1.-, 3.5.1.78 | WP_007104936.1 | -
Glutathionylspermidine synthetase | ATP + Reduced glutathione + Spermidine => ADP + Glutathionylspermidine + H+ + Phosphate | cytosol | 6.3.1.8, 6.3.1.9 | WP_007104936.1 | -